# Histophilus somni HSNMG-1

Carbohydrate-active enzymes of this genome, by CAZy family (locus or protein name [GenBank protein]).
Taxonomy ID: 731
Lineage: cellular organisms; Bacteria; Pseudomonadati; Pseudomonadota; Gammaproteobacteria; Pasteurellales; Pasteurellaceae; Histophilus
Glycoside Hydrolases (GH) in 10 proteins; GlycosylTransferases (GT) in 24 proteins; Carbohydrate Esterases (CE) in 2 proteins; Carbohydrate-Binding Modules (CBM) in 4 proteins

GH2 (1): ACI6TB_06685 (UidA) [XKS70495.1]
GH3 (2): ACI6TB_03100 (NagZ) [XKS71568.1]; ACI6TB_08215 [XKS70762.1]
GH23 (2): ACI6TB_05060 (MltF) [XKS70197.1]; ACI6TB_08585 (MltC) [XKS70833.1]
GH24 (1): ACI6TB_02495 [XKS71454.1]
GH77 (1): ACI6TB_04490 (MalQ) [XKS71827.1]
GH102 (1): ACI6TB_02035 (MltA) [XKS71377.1]
GT2 (3): ACI6TB_02775 (fragment) [XKS71507.1]; ACI6TB_02770 (fragment) [XKS71506.1]; ACI6TB_09365 [XKS70978.1]
GT2+GT2 (1): ACI6TB_00935 [XKS71172.1]
GT5 (1): ACI6TB_04470 (GlgA) [XKS71823.1]
GT6 (1): ACI6TB_00855 [XKS71156.1]
GT8 (1): ACI6TB_02765 [XKS71505.1]
GT9 (2): ACI6TB_08275 (RfaC) [XKS70774.1]; ACI6TB_08280 (WaaF) [XKS70775.1]
GT19 (1): ACI6TB_01325 (LpxB) [XKS71247.1]
GT25 (4): ACI6TB_02795 (fragment) [XKS71892.1]; ACI6TB_02785 [XKS71509.1]; ACI6TB_02780 (fragment) [XKS71508.1]; ACI6TB_05420 (fragment) [XKS70261.1]
GT28 (1): ACI6TB_07165 (MurG) [XKS70579.1]
GT30 (1): ACI6TB_08165 (WaaA) [XKS70752.1]
GT35 (1): ACI6TB_04465 [XKS71822.1]
GT51 (2): ACI6TB_03240 [XKS71594.1]; ACI6TB_04140 (MrcB) [XKS71763.1]
GT52 (1): ACI6TB_08400 [XKS70797.1]
GT100 (1): ACI6TB_04785 [XKS71882.1]
GT119 (2): ACI6TB_01070 (RodA) [XKS71197.1]; ACI6TB_07170 (FtsW) [XKS70580.1]
GTnc (1): ACI6TB_02270 [XKS71413.1]
CE9 (1): ACI6TB_05205 (NagA) [XKS70220.1]
CE11 (1): ACI6TB_07135 (LpxC) [XKS70573.1]
CBM48+GH13 (2): ACI6TB_04485 (GlgB) [XKS71826.1]; ACI6TB_04480 (GlgX) [XKS71825.1]
CBM50 (1): ACI6TB_07610 [XKS70661.1]
CBM50+CBM50 (1): ACI6TB_05500 [XKS70276.1]